# Sulfur metabolism - Rhopalosiphum maidis (corn leaf aphid)
KEGG pathway rmd00920
Organism: Rhopalosiphum maidis (corn leaf aphid) (Eukaryotes > Animals > Insects > other Insecta)
The steps and any description are KEGG's general ones. This genome's genes are matched to them by orthology.
Class: Metabolism > Energy metabolism

Sulfur is an essential element for life and the metabolism of organic sulfur compounds plays an important role in the global sulfur cycle. Sulfur occurs in various oxidation states ranging from +6 in sulfate to -2 in sulfide (H2S). Sulfate reduction can occur in both an energy consuming assimilatory pathway and an energy producing dissimilatory pathway. The assimilatory pathway, which is found in a wide range of organisms, produces reduced sulfur compounds for the biosynthesis of S-containing amino acids and does not lead to direct excretion of sulfide. In the dissimilatory pathway, which is restricted to obligatory anaerobic bacterial and archaeal lineages, sulfate (or sulfur) is the terminal electron acceptor of the respiratory chain producing large quantities of inorganic sulfide. Both pathways start from the activation of sulfate by reaction with ATP to form adenylyl sulfate (APS). In the assimilatory pathway APS is converted to 3'-phosphoadenylyl sulfate (PAPS) and then reduced to sulfite, and sulfite is further reduced to sulfide by the assimilatory sulfite reductase. In the dissimilatory pathway APS is directly reduced to sulfite, and sulfite is further reduced to sulfide by the dissimilatory sulfite reductase. The capacity for oxidation of sulfur is quite widespread among bacteria and archaea, comprising phototrophs and chemolithoautotrophs. The SOX (sulfur-oxidation) system is a well-known sulfur oxidation pathway and is found in both photosynthetic and non-photosynthetic sulfur-oxidizing bacteria. Green sulfur bacteria and purple sulfur bacteria carry out anoxygenic photosynthesis with reduced sulfur compounds such as sulfide and elemental sulfur, as well as thiosulfate (in some species with the SOX system), as the electron donor for photoautotrophic growth. In some chemolithoautotrophic sulfur oxidizers (such as Thiobacillus denitrificans), it has been suggested that dissimilatory sulfur reduction enzymes operate in the reverse direction, forming a sulfur oxidation pathway from sulfite to APS and then to sulfate.

## Reactions
Sulfate <=> Adenylyl sulfate. ATP + Sulfate <=> Diphosphate + Adenylyl sulfate (R00529, EC 2.7.7.4). Catalysed by 3'-phosphoadenosine 5'-phosphosulfate synthase: Papss (113554838).
Adenylyl sulfate => 3'-Phosphoadenylyl sulfate. ATP + Adenylyl sulfate <=> ADP + 3'-Phosphoadenylyl sulfate (R00509, EC 2.7.1.25). Catalysed by 3'-phosphoadenosine 5'-phosphosulfate synthase: Papss.
3'-Phosphoadenylyl sulfate => Adenylyl sulfate. 3'-Phosphoadenylyl sulfate + H2O <=> Adenylyl sulfate + Orthophosphate (R00508, EC 3.1.3.7). Catalysed by 3'(2'), 5'-bisphosphate nucleotidase: 113556829; Golgi-resident PAP phosphatase: 113557157.
Hydrogen sulfide => S-Sulfanylglutathione. Hydrogen sulfide + Glutathione + Quinone <=> S-Sulfanylglutathione + Hydroquinone (R11929, EC 1.8.5.8). Catalysed by eukaryotic sulfide quinone oxidoreductase: Sqor (113559336).
S-Sulfanylglutathione => Sulfite. S-Sulfanylglutathione + Oxygen + H2O <=> Glutathione + Sulfite (R08678, EC 1.13.11.18). Catalysed by sulfur dioxygenase: 113548121.
Methanethiol => Hydrogen sulfide. Methanethiol + Oxygen + H2O <=> Hydrogen sulfide + Formaldehyde + Hydrogen peroxide (R01851, EC 1.8.3.4). Catalysed by methanethiol oxidase: 113552696.

## Compounds on the reference map, across all species
Acetate; Succinate; 3'-Phosphoadenylyl sulfate; Adenosine 3',5'-bisphosphate; Sulfate; L-Serine; L-Methionine; Acetaldehyde; Sulfur; Sulfite; L-Cysteine; L-Homocysteine; Propanoate; Adenylyl sulfate; Taurine; L-Homoserine; Hydrogen sulfide; Thiosulfate; Methanethiol; Acrylic acid; Dimethyl sulfide; Propenoyl-CoA; O-Acetyl-L-serine; 3-Hydroxypropanoate; O-Succinyl-L-homoserine; 4-Methylthio-2-oxobutanoic acid; Trithionate; Tetrathionate; S-Methyl-L-methionine; 2-(Methylthio)ethanesulfonate; S,S-Dimethyl-beta-propiothetin; 3-(Methylthio)propanoate; Dimethyl sulfone; Dimethyl sulfoxide; Methanesulfonic acid; Alkanesulfonate; S-Sulfanylglutathione; Polysulfide; 3-(Methylthio)propanoyl-CoA; 3-(Methylthio)acryloyl-CoA; (2R)-2-Hydroxy-4-(methylsulfanyl)butanoate; (2R)-4-(Dimethylsulfaniumyl)-2-hydroxybutanoate; Protein-trisulfide; 3-Aminopropyl(dimethyl)sulfanium; 3-Dimethylsulfoniopropionaldehyde

## Related pathways
Glycine, serine and threonine metabolism; Cysteine and methionine metabolism; Propanoate metabolism
